Riboflavin metabolism in Mycobacterium asiaticum DSM 44297
Subsystem of EMBL GEMs Mycobacterium asiaticum DSM 44297, a genome-scale metabolic model of Mycobacterium asiaticum DSM 44297. It holds 3 reactions and 4 genes.
The model file names no subsystems; reactions are grouped by the subsystem or pathway that their identifiers have in BiGG, VMH, KEGG or MetaCyc, so a group may be only a fragment of its pathway.

- FMN + H2O -> Phosphate + Riboflavin in the cytosol. ACP1 FMN (EC 3.1.3.2), encoded by BST16_RS26805 [WP_051545022_1].
- GTP + 3 H2O -> Formate + 2 H+ + Diphosphate + 2 5 Diamino 6 hydroxy 4 5 phosphoribosylamino pyrimidine in the cytosol. GTP cyclohydrolase II, encoded by BST16_RS02650 [WP_036355336_1] or BST16_RS15365 [WP_036360058_1].
- H+ + H2O + 2 5 Diamino 6 hydroxy 4 5 phosphoribosylamino pyrimidine -> 5-Amino-6-(5'-phosphoribosylamino)uracil + Ammonium in the cytosol. Diaminohydroxyphosphoribosylaminopyrimidine deaminase, encoded by WP_051545341.1.

Genes: BST16_RS26805, WP_051545341.1, BST16_RS02650, BST16_RS15365